Protoporphyrin-IX biosynthesis in Corynebacterium wankanglinii

Class: Porphyrin-containing compound metabolism. Proteins placed by automatic annotation (unreviewed entries).

Sub-pathway: 5-aminolevulinate from L-glutamyl-tRNA(Glu)
Step 1 of 2: glutamyl-tRNA reductase (EC 1.2.1.70). Genes: hemA (HMA55_01730, A0A7H0KAM4)
  (S)-4-amino-5-oxopentanoate + tRNA(Glu) + NADP(+) = L-glutamyl-tRNA(Glu) + NADPH + H(+) [RHEA:12344]
Step 2 of 2: glutamate-1-semialdehyde 2,1-aminomutase (EC 5.4.3.8). Genes: hemL (HMA55_01785, A0A7H0KAN4)
  (S)-4-amino-5-oxopentanoate = 5-aminolevulinate [RHEA:14265]

Sub-pathway: coproporphyrinogen-III from 5-aminolevulinate
Step 1 of 4: porphobilinogen synthase (EC 4.2.1.24). Genes: hemB (HMA55_01745, A0A7H0KAM7)
  2 5-aminolevulinate = porphobilinogen + 2 H2O + H(+) [RHEA:24064]
Step 4 of 4: uroporphyrinogen decarboxylase (EC 4.1.1.37). Genes: hemE (HMA55_01765, A0A7H0KAN0)
  uroporphyrinogen III + 4 H(+) = coproporphyrinogen III + 4 CO2 [RHEA:19865]
